Pyruvate metabolism in Cryptosporangium arvum DSM 44712
Subsystem of EMBL GEMs Cryptosporangium arvum DSM 44712, a genome-scale metabolic model of Cryptosporangium arvum DSM 44712. It holds 12 reactions and 20 genes.
The model file names no subsystems; reactions are grouped by the subsystem or pathway that their identifiers have in BiGG, VMH, KEGG or MetaCyc, so a group may be only a fragment of its pathway.

- Acetate + ATP ⇌ Acetyl phosphate + ADP in the cytosol. Acetate kinase (EC 2.7.2.15), encoded by WP_035849115.1 or WP_035851140.1.
- Acetyl-CoA + Phosphate ⇌ Acetyl phosphate + CoA in the cytosol. Phosphotransacetylase (EC 2.3.1.8), encoded by WP_035849117.1.
- Acetate + ATP + CoA → Acetyl-CoA + AMP + Diphosphate in the cytosol. Acetyl-CoA synthetase (EC 6.2.1.1), encoded by WP_035847833.1 or WP_051570682.1.
- Acetaldehyde + CoA + NAD+ ⇌ Acetyl-CoA + H+ + NADH in the cytosol. Acetaldehyde dehydrogenase (acetylating) (EC 1.2.1.10), encoded by WP_035856630.1.
- Reduced glutathione + D-Lactaldehyde + NAD+ ⇌ H+ + (R)-S-Lactoylglutathione + NADH in the cytosol. D-Lactaldehyde NAD+ oxidoreductase (glutathione-formylating), encoded by WP_035851796.1 or WP_035855350.1 or WP_035855748.1.
- L-Lactate + 2 Ferricytochrome c → Pyruvate + 2 Ferrocytochrome c C42H53FeN8O6S2 in the cytosol. L LACD, encoded by WP_035851214.1.
- CoA + Pyruvate → Acetyl-CoA + Formate in the cytosol. Pyruvate formate lyase (EC 2.3.1.54), encoded by WP_035852262.1 or (WP_035852262.1 and WP_035852263.1).
- CoA + H+ + Pyruvate + Flavodoxin (oxidized) - obsolete → Acetyl-CoA + CO2 + Flavodoxin (reduced) - obsolete in the cytosol. Pyruvate flavodoxin oxidoreductase (EC 1.2.7.-, 1.2.7.1), encoded by WP_035849209.1 and WP_035856352.1.
- H+ + Pyruvate → Acetaldehyde + CO2 in the cytosol. Pyruvate decarboxylase (EC 4.1.1.1), encoded by WP_035854945.1.
- Acetaldehyde + H+ + NADH → Ethanol + NAD+ in the cytosol. Alcohol dehydrogenase  reverse rxn  acetaldehyde   ethanol (EC 1.1.1.71), encoded by WP_035852327.1 or WP_035856469.1 or WP_084700882.1.
- Ethanol + NAD+ ⇌ Acetaldehyde + H+ + NADH in the cytosol. Alcohol dehydrogenase (ethanol) (EC 1.1.1.71), encoded by WP_035848313.1 or WP_035852327.1 or WP_035855748.1 or WP_035856469.1 or WP_084700882.1.
- H+ + Oxaloacetate → CO2 + Pyruvate in the cytosol. Oxaloacetate decarboxylase (EC 4.1.1.3), encoded by WP_035852570.1.

Genes: WP_035856630.1, WP_035849115.1, WP_035851140.1, WP_035847833.1, WP_051570682.1, WP_035852327.1, WP_035856469.1, WP_084700882.1, WP_035848313.1, WP_035855748.1, WP_035851796.1, WP_035855350.1, WP_035851214.1, WP_035852570.1, WP_035852262.1, WP_035852263.1, WP_035849209.1, WP_035856352.1, WP_035849117.1, WP_035854945.1